One subsystem of KBase model GCF_000015005.1, a genome-scale metabolic model of Mycolicibacterium smegmatis MC2 155: 55 reactions and 63 genes.
The model file names no subsystems; reactions are grouped by the subsystem or pathway that their identifiers have in BiGG, VMH, KEGG or MetaCyc, so a group may be only a fragment of its pathway.

reaction | equation | compartment | EC | gene rule | PMID
ATP:AMP phosphotransferase | ATP + AMP + H+ ⇌ 2 ADP | cytosol | 2.7.4.3 | MSMEG_1484 | -
(S)(+)-Allantoin racemase | Allantoin ⇌ (R)-Allantoin | cytosol | 5.1.99.3 | MSMEG_5729 | -
1-(5-Phospho-D-ribosyl)-5-amino-4-imidazolecarboxylate carboxy-lyase | H+ + 5'-Phosphoribosyl-4-carboxy-5-aminoimidazole → CO2 + AIR | cytosol | 4.1.1.21 | (MSMEG_1820 and MSMEG_1819) or MSMEG_1819 or MSMEG_1820 | -
2-(Formamido)-N1-(5-phosphoribosyl)acetamidine cyclo-ligase (ADP-forming) | ATP + 5'-Phosphoribosylformylglycinamidine ⇌ ADP + Phosphate + H+ + AIR | cytosol | 6.3.3.1 | MSMEG_5798 | -
Allantoate amidinohydrolase | H2O + Allantoate ⇌ Urea + Ureidoglycolate | cytosol | 3.5.3.4 | MSMEG_5727 | -
Urea amidohydrolase | H2O + 2 H+ + Urea → CO2 + 2 NH3 | cytosol | 3.5.1.5 | (MSMEG_3627 and MSMEG_3625 and MSMEG_1094 and MSMEG_1093 and MSMEG_3626) or (MSMEG_3623 and MSMEG_3622 and MSMEG_1096 and MSMEG_3624 and MSMEG_1092 and MSMEG_1095 and MSMEG_1091) | -
rxn04457 | 5-Hydroxy-2-oxo-4-ureido-2,5-dihydro-1H-imidazole-5-carboxylate → CO2 + (R)-Allantoin | cytosol | - | - | -
Adenosine ribohydrolase | H2O + Adenosine ⇌ D-Ribose + Adenine | cytosol | 3.2.2.1, 3.2.2.7, 3.2.2.8 | MSMEG_1621 | -
Xanthosine ribohydrolase | H2O + Xanthosine ⇌ D-Ribose + XAN | cytosol | 3.2.2.1, 3.2.2.8 | MSMEG_1621 | -
Inosine ribohydrolase | H2O + Inosine ⇌ D-Ribose + HYXN | cytosol | 3.2.2.1, 3.2.2.2, 3.2.2.8 | MSMEG_1621 | -
Guanosine ribohydrolase | H2O + Guanosine ⇌ D-Ribose + Guanine | cytosol | 3.2.2.1, 3.2.2.8 | MSMEG_1621 | -
guanosine:phosphate alpha-D-ribosyltransferase | Phosphate + Guanosine ⇌ Guanine + Ribose 1-phosphate | cytosol | 2.4.2.1, 2.4.2.15 | MSMEG_1701 | -
GMP:diphosphate 5-phospho-alpha-D-ribosyltransferase | PRPP + Guanine → PPi + H+ + GMP | cytosol | 2.4.2.22, 2.4.2.7, 2.4.2.8 | MSMEG_6110 | -
ATP:GMP phosphotransferase | ATP + H+ + GMP ⇌ ADP + GDP | cytosol | 2.7.4.8 | MSMEG_3051 | -
Deoxyguanosine:orthophosphate ribosyltransferase | Phosphate + Deoxyguanosine ⇌ Guanine + deoxyribose-1-phosphate | cytosol | 2.4.2.1, 2.4.2.4 | MSMEG_1701 | -
Guanine aminohydrolase | H2O + H+ + Guanine → NH3 + XAN | cytosol | 3.5.4.3 | MSMEG_1297 and MSMEG_1298 | -
hypoxanthine:NAD+ oxidoreductase | H2O + NAD + HYXN ⇌ NADH + H+ + XAN | cytosol | 1.17.1.4 | (MSMEG_0685 and MSMEG_0871) or MSMEG_1291 or MSMEG_1292 or MSMEG_1291 | -
xanthine:NAD+ oxidoreductase | H2O + NAD + XAN → NADH + H+ + Urate | cytosol | 1.1.1.204, 1.17.1.4 | (MSMEG_0685 and MSMEG_0871) or (MSMEG_1292 and MSMEG_1291) | -
XMP:pyrophosphate phosphoribosyltransferase | PRPP + XAN → PPi + H+ + XMP | cytosol | 2.4.2.22, 2.4.2.8 | MSMEG_6110 | -
IMP:NAD+ oxidoreductase | H2O + NAD + IMP ⇌ NADH + H+ + XMP | cytosol | 1.1.1.205 | MSMEG_3634 and MSMEG_1602 and MSMEG_1603 | -
Xanthosine-5'-phosphate:ammonia ligase (AMP-forming) | ATP + NH3 + XMP → PPi + AMP + 3 H+ + GMP | cytosol | 6.3.4.1, 6.3.5.2 | - | -
Xanthosine:orthophosphate ribosyltransferase | Phosphate + Xanthosine ⇌ XAN + Ribose 1-phosphate | cytosol | 2.4.2.-, 2.4.2.1 | MSMEG_1701 | -
inosine:phosphate alpha-D-ribosyltransferase | Phosphate + Inosine ⇌ HYXN + Ribose 1-phosphate | cytosol | 2.4.2.1, 2.4.2.15 | MSMEG_1701 | -
IMP:diphosphate phospho-D-ribosyltransferase | PRPP + HYXN → PPi + H+ + IMP | cytosol | 2.4.2.8 | MSMEG_6110 | -
IMP:L-aspartate ligase (GDP-forming) | GTP + L-Aspartate + IMP → Phosphate + GDP + 2 H+ + Adenylosuccinate | cytosol | 6.3.4.4 | MSMEG_0759 | -
N6-(1,2-dicarboxyethyl)AMP AMP-lyase (fumarate-forming) | Adenylosuccinate ⇌ AMP + Fumarate | cytosol | 4.3.2.2 | MSMEG_5847 | -
1-(5'-Phosphoribosyl)-5-amino-4-(N-succinocarboxamide)-imidazole AMP-lyase | SAICAR ⇌ H+ + Fumarate + AICAR | cytosol | 4.3.2.2 | MSMEG_5847 | -
10-Formyltetrahydrofolate:5'-phosphoribosyl-5-amino-4-imidazolecarboxamide formyltransferase | 10-Formyltetrahydrofolate + AICAR ⇌ Tetrahydrofolate + FAICAR | cytosol | 2.1.2.3 | MSMEG_5515 | -
10-Formyltetrahydrofolate:5'-phosphoribosylglycinamide formyltransferase | 10-Formyltetrahydrofolate + GAR ⇌ H+ + Tetrahydrofolate + N-Formyl-GAR | cytosol | 2.1.2.2 | MSMEG_2361 and MSMEG_5516 | -
5'-Phosphoribosylformylglycinamide:L-glutamine amido-ligase (ADP-forming) | H2O + ATP + L-Glutamine + N-Formyl-GAR → ADP + Phosphate + L-Glutamate + H+ + 5'-Phosphoribosylformylglycinamidine | cytosol | 6.3.5.3 | MSMEG_5831 and MSMEG_5832 and MSMEG_5824 | -
IMP 1,2-hydrolase (decyclizing) | H2O + IMP ⇌ FAICAR | cytosol | 2.1.2.3, 3.5.4.10 | MSMEG_5515 | -
Deoxyinosine:orthophosphate ribosyltransferase | Phosphate + Deoxyinosine ⇌ HYXN + deoxyribose-1-phosphate | cytosol | 2.4.2.1, 2.4.2.4 | MSMEG_1701 | -
Deoxyadenosine:orthophosphate ribosyltransferase | Phosphate + Deoxyadenosine ⇌ Adenine + deoxyribose-1-phosphate | cytosol | 2.4.2.1 | MSMEG_1701 | -
AMP:diphosphate phospho-D-ribosyltransferase | PRPP + Adenine → PPi + AMP + H+ | cytosol | 2.4.2.7, 2.4.2.8 | MSMEG_2964 | -
Adenosine:phosphate alpha-D-ribosyltransferase | Phosphate + Adenosine ⇌ Adenine + Ribose 1-phosphate | cytosol | 2.4.2.1 | MSMEG_1701 | -
5-phosphoribosylamine:diphosphate phospho-alpha-D-ribosyltransferase (glutamate-amidating) | H2O + L-Glutamine + PRPP → PPi + L-Glutamate + H+ + 5-Phosphoribosylamine | cytosol | 2.4.2.14 | MSMEG_5800 | -
5-Phospho-D-ribosylamine:glycine ligase (ADP-forming) | ATP + Glycine + 5-Phosphoribosylamine → ADP + Phosphate + H+ + GAR | cytosol | 6.3.4.13 | MSMEG_5852 | -
ATP:GDP phosphotransferase | ATP + GDP ⇌ ADP + GTP | cytosol | 2.7.4.6 | MSMEG_4627 | -
ATP:(d)GMP phosphotransferase | ATP + H+ + dGMP ⇌ ADP + dGDP | cytosol | 2.7.4.12, 2.7.4.8 | MSMEG_3051 | -
ATP:dGDP phosphotransferase | ATP + dGDP ⇌ ADP + dGTP | cytosol | 2.7.4.6 | MSMEG_4627 | -
dGTP triphosphohydrolase | H2O + dGTP ⇌ Deoxyguanosine + Triphosphate | cytosol | 3.1.5.1 | MSMEG_4483 | -
1-(5-Phosphoribosyl)-5-amino-4-carboxyimidazole:L-aspartate ligase (ADP-forming) | ATP + L-Aspartate + 5'-Phosphoribosyl-4-carboxy-5-aminoimidazole → ADP + Phosphate + H+ + SAICAR | cytosol | 6.3.2.6 | MSMEG_5841 | -
ATP:IDP phosphotransferase | ATP + IDP ⇌ ADP + ITP | cytosol | 2.7.4.6 | MSMEG_4627 | -
ADPribose ribophosphohydrolase | H2O + ADPribose → AMP + 2 H+ + ribose-5-phosphate | cytosol | 3.6.1.-, 3.6.1.13, 3.6.1.21 | MSMEG_5118 and MSMEG_3745 | -
2'-Deoxyadenosine 5'-diphosphate:oxidized-thioredoxin 2'-oxidoreductase | ADP + trdrd → H2O + dADP + trdox | cytosol | 1.17.4.1 | MSMEG_1033 and MSMEG_1019 and MSMEG_2299 and MSMEG_2313 | -
ATP:dAMP phosphotransferase | ATP + H+ + dAMP ⇌ ADP + dADP | cytosol | 2.7.4.11, 2.7.4.3 | MSMEG_1484 | -
ATP:dADP phosphotransferase | ATP + dADP ⇌ ADP + dATP | cytosol | 2.7.4.6 | MSMEG_4627 | -
ATP:sulfate adenylyltransferase | ATP + Sulfate ⇌ PPi + APS | cytosol | 2.7.7.4 | MSMEG_4979 or MSMEG_4978 | -
ATP:adenylylsulfate 3'-phosphotransferase | ATP + APS ⇌ ADP + 3-phosphoadenylylsulfate + H+ | cytosol | 2.7.1.25 | MSMEG_4978 | -
ATP:GTP 3'-diphosphotransferase | ATP + GTP ⇌ AMP + 2 H+ + Guanosine 5'-triphosphate,3'-diphosphate | cytosol | 2.7.6.5 | MSMEG_2965 | -
ATP diphosphate-lyase (cyclizing; 3',5'-cyclic-AMP-forming) | ATP → PPi + H+ + cAMP | cytosol | 4.6.1.1 | (MSMEG_6154 and MSMEG_0228 and MSMEG_5018 and MSMEG_4924 and MSMEG_4477 and MSMEG_4279 and MSMEG_3578) or (MSMEG_6154 and MSMEG_4279 and MSMEG_0228 and MSMEG_5018 and MSMEG_4924 and MSMEG_4477 and MSMEG_3578) | -
ATP:adenosine 5'-phosphotransferase | ATP + Adenosine ⇌ ADP + AMP + H+ | cytosol | 2.7.1.20, 2.7.1.74 | MSMEG_4270 | -
2'-Deoxyguanosine 5'-diphosphate:oxidized-thioredoxin 2'-oxidoreductase | GDP + trdrd → H2O + dGDP + trdox | cytosol | 1.17.4.1 | MSMEG_1033 and MSMEG_1019 and MSMEG_2299 and MSMEG_2313 | -
Deoxyadenosine aminohydrolase | H2O + H+ + Deoxyadenosine → NH3 + Deoxyinosine | cytosol | 3.5.4.4 | MSMEG_1676 | -
Adenosine aminohydrolase | H2O + H+ + Adenosine → NH3 + Inosine | cytosol | 3.5.4.4 | MSMEG_1676 | -

Genes: MSMEG_6110, MSMEG_1701, MSMEG_5847, MSMEG_0685, MSMEG_0871, MSMEG_1291, MSMEG_1292, MSMEG_4978, MSMEG_1484, MSMEG_5729, MSMEG_1820, MSMEG_1819, MSMEG_5727, MSMEG_1621, MSMEG_2964, MSMEG_5800, MSMEG_4627, MSMEG_0759, MSMEG_4483, MSMEG_3051, MSMEG_5841, MSMEG_5515, MSMEG_5118, MSMEG_3745, MSMEG_5852, MSMEG_1033, MSMEG_1019, MSMEG_2299, MSMEG_2313, MSMEG_4979, MSMEG_2965, MSMEG_6154, MSMEG_0228, MSMEG_5018, MSMEG_4924, MSMEG_4477, MSMEG_4279, MSMEG_3578, MSMEG_3627, MSMEG_3625, MSMEG_1094, MSMEG_1093, MSMEG_3626, MSMEG_3623, MSMEG_3622, MSMEG_1096, MSMEG_3624, MSMEG_1092, MSMEG_1095, MSMEG_1091, MSMEG_5798, MSMEG_3634, MSMEG_1602, MSMEG_1603, MSMEG_5831, MSMEG_5832, MSMEG_5824, MSMEG_4270, MSMEG_1297, MSMEG_1298, MSMEG_2361, MSMEG_5516, MSMEG_1676

Subsystem: Purine metabolism